S-adenosyl-L-methionine biosynthesis in Brumicola nitratireducens FR1064

Class: Amino-acid biosynthesis. Proteins placed by automatic annotation (unreviewed entries).

Sub-pathway: S-adenosyl-L-methionine from L-methionine
Step 1 of 1: methionine adenosyltransferase (EC 2.5.1.6). Genes: metK (GNIT_2732, G4QIB5)
  L-methionine + ATP + H2O = S-adenosyl-L-methionine + phosphate + diphosphate [RHEA:21080]
